A KEGG organism pathway
Organism: Pseudomonas protegens Pf-5 (Prokaryotes > Bacteria > other Gammaproteobacteria > Pseudomonas)
Derived from the reference map by orthology, which does not show that the pathway is active here.

Reaction sequence 1:
(1) L-Arginine => N2-Succinyl-L-arginine. Succinyl-CoA + L-Arginine <=> CoA + N2-Succinyl-L-arginine (R00832, EC 2.3.1.109). Catalysed by arginine N-succinyltransferase: astA (PFL_3055), astA (PFL_4513), astA (PFL_4514), astA (PFL_2241), astA (PFL_2242).
(2) N2-Succinyl-L-arginine => N2-Succinyl-L-ornithine. N2-Succinyl-L-arginine + 2 H2O <=> N2-Succinyl-L-ornithine + CO2 + 2 Ammonia (R04189, EC 3.5.3.23). Catalysed by succinylarginine dihydrolase: astB (PFL_4511).
(3) N2-Succinyl-L-ornithine => N-Succinyl-L-glutamate 5-semialdehyde. N2-Succinyl-L-ornithine + 2-Oxoglutarate <=> N-Succinyl-L-glutamate 5-semialdehyde + L-Glutamate (R04217, EC 2.6.1.81). Catalysed by succinylornithine aminotransferase: PFL_4515.
(4) N-Succinyl-L-glutamate 5-semialdehyde => N-Succinyl-L-glutamate. N-Succinyl-L-glutamate 5-semialdehyde + NAD+ + H2O <=> N-Succinyl-L-glutamate + NADH + H+ (R05049, EC 1.2.1.71). Catalysed by succinylglutamic semialdehyde dehydrogenase: astD (PFL_4512).
(5) N-Succinyl-L-glutamate => L-Glutamate. N-Succinyl-L-glutamate + H2O <=> L-Glutamate + Succinate (R00411, EC 3.5.1.96). Catalysed by succinylglutamate desuccinylase: astE (PFL_4509).

Reaction sequence 2:
(1) L-Glutamate => L-Glutamyl 5-phosphate. ATP + L-Glutamate <=> ADP + L-Glutamyl 5-phosphate (R00239, EC 2.7.2.11). Catalysed by glutamate 5-kinase: proB (PFL_5326).
(2) L-Glutamyl 5-phosphate => L-Glutamate 5-semialdehyde. L-Glutamate 5-semialdehyde + Orthophosphate + NADP+ <=> L-Glutamyl 5-phosphate + NADPH + H+ (R03313, EC 1.2.1.41). Catalysed by glutamate-5-semialdehyde dehydrogenase: proA (PFL_5456).
(3) L-Glutamate 5-semialdehyde <=> (S)-1-Pyrroline-5-carboxylate. L-Glutamate 5-semialdehyde <=> (S)-1-Pyrroline-5-carboxylate + H2O (R03314). Non-enzymatic.
(4) (S)-1-Pyrroline-5-carboxylate <=> L-Proline. L-Proline + NADP+ <=> (S)-1-Pyrroline-5-carboxylate + NADPH + H+ (R01251, EC 1.5.1.2). Catalysed by pyrroline-5-carboxylate reductase: proC (PFL_5839).

Reaction sequence 3:
(1) L-Proline => (S)-1-Pyrroline-5-carboxylate. L-Proline + Quinone <=> (S)-1-Pyrroline-5-carboxylate + Hydroquinone (R01253, EC 1.5.5.2). Catalysed by RHH-type transcriptional regulator, proline utilization regulon repressor / proline dehydrogenase / delta 1-pyrroline-5-carboxylate dehydrogenase: putA (PFL_0495).
(2) (S)-1-Pyrroline-5-carboxylate <=> L-Glutamate 5-semialdehyde. L-Glutamate 5-semialdehyde <=> (S)-1-Pyrroline-5-carboxylate + H2O (R03314). Non-enzymatic.
(3) L-Glutamate 5-semialdehyde => L-Glutamate. L-Glutamate 5-semialdehyde + NADP+ + H2O <=> L-Glutamate + NADPH + H+ (R13148, EC 1.2.1.88). Catalysed by RHH-type transcriptional regulator, proline utilization regulon repressor / proline dehydrogenase / delta 1-pyrroline-5-carboxylate dehydrogenase: putA.

Reaction sequence 4 (genes listed for only part of it):
(1) Putrescine => gamma-L-Glutamylputrescine. Reaction R07414. No gene is listed for this step.
(2) gamma-L-Glutamylputrescine => gamma-Glutamyl-gamma-aminobutyraldehyde. gamma-L-Glutamylputrescine + H2O + Oxygen <=> gamma-Glutamyl-gamma-aminobutyraldehyde + Ammonia + Hydrogen peroxide (R07415, EC 1.4.3.-). Catalysed by gamma-glutamylputrescine oxidase: puuB (PFL_2343), PFL_2083, PFL_2950, PFL_2472, PFL_6041.
(3) gamma-Glutamyl-gamma-aminobutyraldehyde => 4-(L-gamma-Glutamylamino)butanoate. gamma-Glutamyl-gamma-aminobutyraldehyde + NAD+ + H2O <=> 4-(L-gamma-Glutamylamino)butanoate + NADH + H+ (R07417, EC 1.2.1.99). Catalysed by 4-(gamma-glutamylamino)butanal dehydrogenase: PFL_3523. Alternatively: gamma-Glutamyl-gamma-aminobutyraldehyde + NADP+ + H2O <=> 4-(L-gamma-Glutamylamino)butanoate + NADPH + H+ (R07418, EC 1.2.1.99). Catalysed by 4-(gamma-glutamylamino)butanal dehydrogenase: PFL_3523.
(4) 4-(L-gamma-Glutamylamino)butanoate => 4-Aminobutanoate. Reaction R07419. No gene is listed for this step.

Reaction sequence 5 (genes listed for only part of it):
(1) L-Arginine => Agmatine. L-Arginine <=> Agmatine + CO2 (R00566, EC 4.1.1.19). Catalysed by arginine decarboxylase: PFL_3293; arginine decarboxylase: speA (PFL_0679).
(2) Agmatine => Putrescine. Reaction R01157. No gene is listed for this step.
(3) New starting compound: S-Adenosyl-L-methionine => S-Adenosylmethioninamine. Reaction R00178. No gene is listed for this step.
(4) S-Adenosylmethioninamine + Putrescine => Spermidine. S-Adenosylmethioninamine + Putrescine <=> 5'-Methylthioadenosine + Spermidine (R01920, EC 2.5.1.16). Catalysed by spermidine synthase: PFL_2841.

Reaction sequence 6 (genes listed for only part of it):
(1) Putrescine => N-Acetylputrescine. Reaction R01156. No gene is listed for this step.
(2) N-Acetylputrescine => N4-Acetylaminobutanal. N-Acetylputrescine + H2O + Oxygen <=> N4-Acetylaminobutanal + Ammonia + Hydrogen peroxide (R04025, EC 1.4.3.4). Catalysed by monoamine oxidase: PFL_1384.
(3) N4-Acetylaminobutanal => 4-Acetamidobutanoate. N4-Acetylaminobutanal + NAD+ + H2O <=> 4-Acetamidobutanoate + NADH + H+ (R05050, EC 1.2.1.3). Catalysed by aldehyde dehydrogenase (NAD+): xylC (PFL_3475), PFL_3648.
(4) 4-Acetamidobutanoate => 4-Aminobutanoate. Reaction R01987. No gene is listed for this step.

Further reactions:
(S)-1-Pyrroline-5-carboxylate <=> L-Proline. L-Proline + NAD+ <=> (S)-1-Pyrroline-5-carboxylate + NADH + H+ (R01248, EC 1.5.1.2). Catalysed by pyrroline-5-carboxylate reductase: proC.
L-Ornithine => Putrescine. L-Ornithine <=> Putrescine + CO2 (R00670, EC 4.1.1.17). Catalysed by ornithine decarboxylase: speC (PFL_0867).
4-Guanidinobutanamide => 4-Guanidinobutanoate. 4-Guanidinobutanamide + H2O <=> 4-Guanidinobutanoate + Ammonia (R03180, EC 3.5.1.4). Catalysed by amidase: PFL_5178, PFL_2778, PFL_3681, PFL_1346.
4-Guanidinobutanoate <=> 4-Aminobutanoate. 4-Guanidinobutanoate + H2O <=> 4-Aminobutanoate + Urea (R01990, EC 3.5.3.7). Catalysed by guanidinobutyrase: speB (PFL_1574).
L-Arginine => 5-Guanidino-2-oxopentanoate. L-Arginine + Pyruvate <=> 5-Guanidino-2-oxopentanoate + L-Alanine (R08197, EC 2.6.1.84). Catalysed by arginine:pyruvate transaminase: aruH (PFL_2715), PFL_3354, PFL_5024.
5-Guanidino-2-oxopentanoate => 4-Guanidinobutanal. 5-Guanidino-2-oxopentanoate <=> 4-Guanidinobutanal + CO2 (R03178, EC 4.1.1.75). Catalysed by 5-guanidino-2-oxopentanoate decarboxylase: PFL_2714.
4-Guanidinobutanal => 4-Guanidinobutanoate. 4-Guanidinobutanal + NAD+ + H2O <=> 4-Guanidinobutanoate + NADH + H+ (R03177, EC 1.2.1.54). Catalysed by 4-guanidinobutyraldehyde dehydrogenase / NAD-dependent aldehyde dehydrogenase: PFL_6046, puuC (PFL_2342).
Agmatine => N-Carbamoylputrescine. Agmatine + H2O <=> N-Carbamoylputrescine + Ammonia (R01416, EC 3.5.3.12). Catalysed by agmatine deiminase: aguA (PFL_0308).
N-Carbamoylputrescine => Putrescine. N-Carbamoylputrescine + H2O <=> Putrescine + CO2 + Ammonia (R01152, EC 3.5.1.53). Catalysed by N-carbamoylputrescine amidase: aguB (PFL_0307).
4-Aminobutyraldehyde => 4-Aminobutanoate. 4-Aminobutyraldehyde + NADP+ + H2O <=> 4-Aminobutanoate + NADPH + H+ (R01986, EC 1.2.1.3). Catalysed by aldehyde dehydrogenase (NAD+): xylC, PFL_3648.
4-Aminobutyraldehyde => 4-Aminobutanoate. 4-Aminobutyraldehyde + NAD+ + H2O <=> 4-Aminobutanoate + NADH + H+ (R02549, EC 1.2.1.3, 1.2.1.-). Catalysed by aldehyde dehydrogenase (NAD+): xylC, PFL_3648; 4-guanidinobutyraldehyde dehydrogenase / NAD-dependent aldehyde dehydrogenase: PFL_6046, puuC.
Putrescine => 4-Aminobutyraldehyde. Putrescine + Pyruvate <=> 4-Aminobutyraldehyde + L-Alanine (R08714, EC 2.6.1.113). Catalysed by putrescine---pyruvate transaminase: PFL_5927, PFL_3219, PFL_3467, PFL_3521.
Carboxyspermidine => Spermidine. Carboxyspermidine <=> Spermidine + CO2 (R09081, EC 4.1.1.96). Catalysed by carboxynorspermidine decarboxylase: nspC (PFL_3538).
Creatine => Urea + Sarcosine. Creatine + H2O <=> Sarcosine + Urea (R01566, EC 3.5.3.3). Catalysed by creatinase: pepQ (PFL_5299).
Creatinine => N-Methylhydantoin. Creatinine + H2O <=> N-Methylhydantoin + Ammonia (R02922, EC 3.5.4.21). Catalysed by cytosine/creatinine deaminase: codA (PFL_4033).
N-Methylhydantoin <=> N-Carbamoylsarcosine. ATP + N-Methylhydantoin + 2 H2O <=> ADP + Orthophosphate + N-Carbamoylsarcosine (R03187, EC 3.5.2.14). Catalysed by N-methylhydantoinase A: PFL_2732; N-methylhydantoinase B: PFL_2733.
L-Glutamate 5-semialdehyde => L-Glutamate. L-Glutamate 5-semialdehyde + NAD+ + H2O <=> L-Glutamate + NADH + H+ (R00245, EC 1.2.1.88). Catalysed by RHH-type transcriptional regulator, proline utilization regulon repressor / proline dehydrogenase / delta 1-pyrroline-5-carboxylate dehydrogenase: putA.
(S)-1-Pyrroline-5-carboxylate => L-Glutamate. (S)-1-Pyrroline-5-carboxylate + NAD+ + 2 H2O <=> L-Glutamate + NADH + H+ (R00707, EC 1.2.1.88). Catalysed by RHH-type transcriptional regulator, proline utilization regulon repressor / proline dehydrogenase / delta 1-pyrroline-5-carboxylate dehydrogenase: putA.
L-1-Pyrroline-3-hydroxy-5-carboxylate => Hydroxyproline. Hydroxyproline + NAD+ <=> L-1-Pyrroline-3-hydroxy-5-carboxylate + NADH + H+ (R03291, EC 1.5.1.2). Catalysed by pyrroline-5-carboxylate reductase: proC.
L-1-Pyrroline-3-hydroxy-5-carboxylate => Hydroxyproline. Hydroxyproline + NADP+ <=> L-1-Pyrroline-3-hydroxy-5-carboxylate + NADPH + H+ (R03293, EC 1.5.1.2). Catalysed by pyrroline-5-carboxylate reductase: proC.
L-4-Hydroxyglutamate semialdehyde => L-erythro-4-Hydroxyglutamate. L-erythro-4-Hydroxyglutamate + NADH + H+ <=> L-4-Hydroxyglutamate semialdehyde + NAD+ + H2O (R05051, EC 1.2.1.88). Catalysed by RHH-type transcriptional regulator, proline utilization regulon repressor / proline dehydrogenase / delta 1-pyrroline-5-carboxylate dehydrogenase: putA.
L-erythro-4-Hydroxyglutamate => (4R)-4-Hydroxy-2-oxoglutarate. L-erythro-4-Hydroxyglutamate + 2-Oxoglutarate <=> (4R)-4-Hydroxy-2-oxoglutarate + L-Glutamate (R05052, EC 2.6.1.1). Catalysed by aspartate aminotransferase: PFL_2138; aspartate aminotransferase: PFL_1609.
L-1-Pyrroline-3-hydroxy-5-carboxylate => L-erythro-4-Hydroxyglutamate. L-1-Pyrroline-3-hydroxy-5-carboxylate + NAD+ + 2 H2O <=> L-erythro-4-Hydroxyglutamate + NADH + H+ (R04444, EC 1.2.1.88). Catalysed by RHH-type transcriptional regulator, proline utilization regulon repressor / proline dehydrogenase / delta 1-pyrroline-5-carboxylate dehydrogenase: putA.
L-1-Pyrroline-3-hydroxy-5-carboxylate => L-erythro-4-Hydroxyglutamate. L-1-Pyrroline-3-hydroxy-5-carboxylate + NADP+ + 2 H2O <=> L-erythro-4-Hydroxyglutamate + NADPH + H+ (R04445, EC 1.2.1.88). Catalysed by RHH-type transcriptional regulator, proline utilization regulon repressor / proline dehydrogenase / delta 1-pyrroline-5-carboxylate dehydrogenase: putA.
L-Ornithine <=> L-Proline. L-Ornithine <=> L-Proline + Ammonia (R00671, EC 4.3.1.12). Catalysed by ornithine cyclodeaminase: arcB (PFL_3641).
Peptide => L-Proline. Peptide + H2O <=> L-Proline + Peptide (R00135, EC 3.4.11.5). Catalysed by proline iminopeptidase: pip (PFL_0411).
Carboxynorspermidine => Norspermidine. Carboxynorspermidine <=> Norspermidine + CO2 (R09082, EC 4.1.1.96). Catalysed by carboxynorspermidine decarboxylase: nspC.

The pathway described above: Arginine and proline metabolism - Pseudomonas protegens Pf-5
KEGG pathway pfl00330
Class: Metabolism > Amino acid metabolism

Modules complete in this genome:
Proline biosynthesis, glutamate => proline (M00015)
Arginine succinyltransferase pathway, arginine => glutamate (M00879)
Proline degradation, proline => glutamate (M00970)
